XMP biosynthesis via de novo pathway in Pseudomonas segetis

Class: Purine metabolism. Proteins placed by automatic annotation (unreviewed entries).

Sub-pathway: XMP from IMP
Step 1 of 1: IMP dehydrogenase (EC 1.1.1.205). Genes: guaB (SAMN05216255_0425, A0A238ZHQ4)
  IMP + NAD(+) + H2O = XMP + NADH + H(+) [RHEA:11708]
